Cell cycle organisation > DNA replication > preinitiation > MCM replicative DNA helicase complex > component MCM6
Aegilops tauschii, MapMan bin assignment (PLAZA 5.0)

Identifier: 13.2.1.2.5
Parent bin: Cell cycle organisation > DNA replication > preinitiation > MCM replicative DNA helicase complex

Genes assigned to this bin (1):
- AET1Gv20319900
